Organism: Longilinea arvoryzae. Proteins placed by automatic annotation (unreviewed entries).

Sub-pathway: L-seryl-tRNA(Sec) from L-serine and tRNA(Sec)
Step 1 of 1: serine--tRNA ligase (EC 6.1.1.11). Genes: serS (LARV_03296, A0A0S7BLF7)
  tRNA(Ser) + L-serine + ATP = L-seryl-tRNA(Ser) + AMP + diphosphate + H(+) [RHEA:12292]
  tRNA(Sec) + L-serine + ATP = L-seryl-tRNA(Sec) + AMP + diphosphate + H(+) [RHEA:42580]

Sub-pathway: selenocysteinyl-tRNA(Sec) from L-seryl-tRNA(Sec) (bacterial route)
Step 1 of 1: L-seryl-tRNA(Sec) selenium transferase (EC 2.9.1.1). Genes: selA (LARV_01902, A0A0S7BKF3)
  L-seryl-tRNA(Sec) + selenophosphate + H(+) = L-selenocysteinyl-tRNA(Sec) + phosphate [RHEA:22728]

Pathway: selenocysteinyl-tRNA(Sec) biosynthesis (aminoacyl-trna biosynthesis) in Longilinea arvoryzae.
